# Lysine degradation - Leishmania infantum
KEGG pathway lif00310
Organism: Leishmania infantum (Eukaryotes > Protists > Euglenozoa > Kinetoplasts)
The steps and any description are KEGG's general ones. This genome's genes are matched to them by orthology.
Class: Metabolism > Amino acid metabolism

[Reactions]
- 5-Oxopentanoate <=> Glutarate. 5-Oxopentanoate + NAD+ + H2O <=> Glutarate + NADH + H+ (R02401, EC 1.2.1.20). Catalysed by succinate-semialdehyde dehydrogenase / glutarate-semialdehyde dehydrogenase: LINJ_36_1840.
- Crotonoyl-CoA => (S)-3-Hydroxybutanoyl-CoA. (S)-3-Hydroxybutanoyl-CoA <=> Crotonoyl-CoA + H2O (R03026, EC 4.2.1.17). Catalysed by enoyl-CoA hydratase: LINJ_29_2420.
- (S)-3-Hydroxybutanoyl-CoA <=> Acetoacetyl-CoA. (S)-3-Hydroxybutanoyl-CoA + NAD+ <=> Acetoacetyl-CoA + NADH + H+ (R01975, EC 1.1.1.35). Catalysed by 3-hydroxyacyl-CoA dehydrogenase: LINJ_36_1200.
- [Dihydrolipoyllysine-residue succinyltransferase] S-glutaryldihydrolipoyllysine => Glutaryl-CoA. Glutaryl-CoA + Enzyme N6-(dihydrolipoyl)lysine <=> CoA + [Dihydrolipoyllysine-residue succinyltransferase] S-glutaryldihydrolipoyllysine (R02571, EC 2.3.1.61). Catalysed by 2-oxoglutarate dehydrogenase E2 component (dihydrolipoamide succinyltransferase): LINJ_28_2600.
- Enzyme N6-(dihydrolipoyl)lysine => Enzyme N6-(lipoyl)lysine. Enzyme N6-(dihydrolipoyl)lysine + NAD+ <=> Enzyme N6-(lipoyl)lysine + NADH + H+ (R07618, EC 1.8.1.4). Catalysed by dihydrolipoyl dehydrogenase: GCVL-2 (LINJ_32_3510), LINJ_31_2710, LINJ_31_2720, GCVL-1 (LINJ_29_1950).
- 4-Trimethylammoniobutanal => 4-Trimethylammoniobutanoate. 4-Trimethylammoniobutanal + NAD+ + H2O <=> 4-Trimethylammoniobutanoate + NADH + H+ (R03283, EC 1.2.1.3). Catalysed by aldehyde dehydrogenase (NAD+): ALDH2 (LINJ_25_1160).
